A KEGG organism pathway
Organism: Sulfonitrofixus jiaomeiensis (Prokaryotes > Bacteria > Campylobacterota > Sulfonitrofixus)
Genes are placed on KEGG's reference pathway by orthology. The organism may not use every step.
Only part of this genome's gene assignments is listed here.

Reactions:
* beta-Alanine => Pantothenate. ATP + (R)-Pantoate + beta-Alanine <=> AMP + Diphosphate + Pantothenate (R02473, EC 6.3.2.1). Catalysed by pantoate--beta-alanine ligase: panC (WCY20_11980).
* L-Aspartate => beta-Alanine. L-Aspartate <=> beta-Alanine + CO2 (R00489, EC 4.1.1.11). Catalysed by aspartate 1-decarboxylase: panD (WCY20_12145).

The pathway described above: beta-Alanine metabolism - Sulfonitrofixus jiaomeiensis
KEGG pathway sji00410
Class: Metabolism > Metabolism of other amino acids
